Organism: Pantoea cypripedii. Proteins placed by automatic annotation (unreviewed entries).

Member. Genes: mpaA (HA50_10310, A0A1X1EUS8)
  L-alanyl-gamma-D-glutamyl-meso-2,6-diaminopimelate + H2O = L-alanyl-D-glutamate + meso-2,6-diaminopimelate [RHEA:28398]

Pathway: peptidoglycan degradation (cell wall degradation) in Pantoea cypripedii.
